Organism: Solanum lycopersicum
Source: MapMan bin assignment (PLAZA 5.0)

SWI-B complexes (3):
- LOC101245505 (SWIB_MDM2 domain protein)
- LOC101253218 (upstream activation factor subunit UAF30)
- Solyc08g005590.4

Plastid nucleoid-associated activities (1):
- LOC101259105 (probable GPI-anchored adhesin-like protein PGA55)

MapMan bin: Chromatin organisation > organelle machinery
Identifier: 12.6
Parent bin: Chromatin organisation
Child terms with annotated genes: Chromatin organisation > organelle machinery > SWI-B chromatin-remodeling complexes (3); Chromatin organisation > organelle machinery > plastid nucleoid-associated activities (1)
